Urea degradation in [Torrubiella] hemipterigena

Class: Nitrogen metabolism. Proteins placed by automatic annotation (unreviewed entries).

Sub-pathway: CO(2) and NH(3) from urea (urease route)
Step 1 of 1: urease (EC 3.5.1.5). Genes: VHEMI05034 (A0A0A1TFQ8)
  urea + 2 H2O + H(+) = hydrogencarbonate + 2 NH4(+) [RHEA:20557]
